A KEGG organism pathway
Organism: Populus alba (white poplar) (Eukaryotes > Plants > Eudicots > Willow family)
Projected from a reference pathway through KEGG orthologs, so not all of it need apply to this organism.

Reaction sequence 1
1. L-Glutamate => N-Acetyl-L-glutamate. Acetyl-CoA + L-Glutamate <=> CoA + N-Acetyl-L-glutamate (R00259, EC 2.3.1.1). Catalysed by glutamate N-acetyltransferase / amino-acid N-acetyltransferase: 118031177, 118042506; amino-acid N-acetyltransferase: 118037283, 118050511.
2. N-Acetyl-L-glutamate => N-Acetyl-L-glutamate 5-phosphate. ATP + N-Acetyl-L-glutamate <=> ADP + N-Acetyl-L-glutamate 5-phosphate (R02649, EC 2.7.2.8). Catalysed by acetylglutamate kinase: 118055713, 118059456.
3. N-Acetyl-L-glutamate 5-phosphate => N-Acetyl-L-glutamate 5-semialdehyde. N-Acetyl-L-glutamate 5-semialdehyde + Orthophosphate + NADP+ <=> N-Acetyl-L-glutamate 5-phosphate + NADPH + H+ (R03443, EC 1.2.1.38). Catalysed by N-acetyl-gamma-glutamyl-phosphate reductase: 118050716.
4. N-Acetyl-L-glutamate 5-semialdehyde => N-Acetylornithine. N-Acetylornithine + 2-Oxoglutarate <=> N-Acetyl-L-glutamate 5-semialdehyde + L-Glutamate (R02283, EC 2.6.1.11). Catalysed by acetylornithine aminotransferase: 118054083, 118048716.
5. N-Acetylornithine => L-Ornithine. N-Acetylornithine + H2O <=> Acetate + L-Ornithine (R00669, EC 3.5.1.14, 3.5.1.16). Catalysed by acetylornithine deacetylase: 118039274, 118051739; aminoacylase: 118032276, 118038880, 118040921, 118040930. Alternatively: N-Acetylornithine + L-Glutamate <=> L-Ornithine + N-Acetyl-L-glutamate (R02282, EC 2.3.1.35). Catalysed by glutamate N-acetyltransferase / amino-acid N-acetyltransferase: 118031177, 118042506.

Reaction sequence 2
1. Carbamoyl phosphate + L-Ornithine => L-Citrulline. Carbamoyl phosphate + L-Ornithine <=> Orthophosphate + L-Citrulline (R01398, EC 2.1.3.3). Catalysed by ornithine carbamoyltransferase: 118062126.
2. L-Citrulline + L-Aspartate => N-(L-Arginino)succinate. ATP + L-Citrulline + L-Aspartate <=> AMP + Diphosphate + N-(L-Arginino)succinate (R01954, EC 6.3.4.5). Catalysed by argininosuccinate synthase: 118045211, 118060082.
3. N-(L-Arginino)succinate => L-Arginine + Fumarate. N-(L-Arginino)succinate <=> Fumarate + L-Arginine (R01086, EC 4.3.2.1). Catalysed by argininosuccinate lyase: 118031545.

Reaction sequence 3 (genes listed for only part of it)
1. Ammonia => L-Glutamine. ATP + L-Glutamate + Ammonia <=> ADP + Orthophosphate + L-Glutamine (R00253, EC 6.3.1.2). Catalysed by glutamine synthetase: 118044297, 118034551, 118057048, 118049445, 118049724, 118061105, 118028814, 118050942.
2. L-Glutamine => Carbamoyl phosphate. 2 ATP + L-Glutamine + HCO3- + H2O <=> 2 ADP + Orthophosphate + L-Glutamate + Carbamoyl phosphate (R00575, EC 6.3.5.5). Catalysed by carbamoyl-phosphate synthase large subunit: 118034522; carbamoyl-phosphate synthase small subunit: 118062904, 118039043.
3. Carbamoyl phosphate => L-Citrulline. Reaction R01398 (118062126), as in step 1 of reaction sequence 2.
4. L-Citrulline => N-(L-Arginino)succinate. Reaction R01954 (118045211, 118060082), as in step 2 of reaction sequence 2.
5. N-(L-Arginino)succinate => L-Arginine. Reaction R01086 (118031545), as in step 3 of reaction sequence 2.
6. L-Arginine => CO2 + Ammonia. Reaction R13308. No gene is listed for this step.

Further reactions
* N-Acetyl-L-citrulline => L-Citrulline. N-Acetyl-L-citrulline + H2O <=> Acetate + L-Citrulline (R09107, EC 3.5.1.16). Catalysed by acetylornithine deacetylase: 118039274, 118051739.
* L-Arginine => L-Ornithine + Urea. L-Arginine + H2O <=> L-Ornithine + Urea (R00551, EC 3.5.3.1). Catalysed by arginase: 118041321, 118042217.
* L-Glutamate <=> Ammonia. L-Glutamate + NAD+ + H2O <=> 2-Oxoglutarate + Ammonia + NADH + H+ (R00243, EC 1.4.1.3). Catalysed by glutamate dehydrogenase (NAD(P)+): 118056742, 118036418, 118036881, 118028258.
* L-Glutamate <=> Ammonia. L-Glutamate + NADP+ + H2O <=> 2-Oxoglutarate + Ammonia + NADPH + H+ (R00248, EC 1.4.1.3, 1.4.1.4). Catalysed by glutamate dehydrogenase (NAD(P)+): 118056742, 118036418, 118036881, 118028258; glutamate dehydrogenase (NADP+): 118040872.
* L-Arginine <=> L-Citrulline. 2 L-Arginine + 4 Oxygen + 3 NADPH + 3 H+ <=> 2 Nitric oxide + 2 L-Citrulline + 3 NADP+ + 4 H2O (R00557, EC 1.14.13.39). Catalysed by nitric oxide-associated protein 1, plant: 118036030.
* L-Glutamine => Ammonia. L-Glutamine + H2O <=> L-Glutamate + Ammonia (R00256, EC 6.3.5.5). Catalysed by carbamoyl-phosphate synthase large subunit: 118034522; carbamoyl-phosphate synthase small subunit: 118062904, 118039043.
* Urea => Ammonia + HCO3-. Urea + 2 H2O <=> HCO3- + 2 Ammonia (R13420, EC 3.5.1.5). Catalysed by urease: 118053286.
* 2-Oxoglutarate => L-Glutamate. L-Alanine + 2-Oxoglutarate <=> Pyruvate + L-Glutamate (R00258, EC 2.6.1.2). Catalysed by alanine transaminase: 118037304, 118037900; glutamate--glyoxylate aminotransferase: 118045367, 118037955.
* 2-Oxoglutarate => L-Glutamate. L-Aspartate + 2-Oxoglutarate <=> Oxaloacetate + L-Glutamate (R00355, EC 2.6.1.1). Catalysed by aspartate aminotransferase, chloroplastic: 118050194, 118051095; aspartate aminotransferase, cytoplasmic: 118053496, 118053497, 118051656; aspartate aminotransferase, mitochondrial: 118041806, 118035627, 118048142.

Compounds on the reference map, across all species
CO2; Ammonia; L-Glutamate; 2-Oxoglutarate; L-Aspartate; L-Arginine; L-Glutamine; L-Ornithine; Urea; Fumarate; Carbamoyl phosphate; L-Citrulline; N-Acetylornithine; N-Acetyl-L-glutamate; Urea-1-carboxylate; N-Acetyl-L-glutamate 5-semialdehyde; N-(L-Arginino)succinate; N-Acetyl-L-glutamate 5-phosphate; N-Acetyl-L-citrulline; LysW-L-glutamate; LysW-L-glutamyl 5-phosphate; LysW-L-glutamate 5-semialdehyde; LysW-L-ornithine

Name of this pathway: Arginine biosynthesis - Populus alba (white poplar)
KEGG pathway palz00220
Class: Metabolism > Amino acid metabolism

Modules complete in this genome
* Ornithine biosynthesis, glutamate => ornithine (M00028)
* Arginine biosynthesis, ornithine => arginine (M00844)

Related pathways
* Citrate cycle (TCA cycle); Pyrimidine metabolism; Alanine, aspartate and glutamate metabolism; Arginine and proline metabolism; D-Amino acid metabolism; Nitrogen metabolism
